# Histidine metabolism - Pseudobacter ginsenosidimutans
KEGG pathway pgo00340
Organism: Pseudobacter ginsenosidimutans (Prokaryotes > Bacteria > Bacteroidota > Pseudobacter)
The steps and any description are KEGG's general ones. This genome's genes are matched to them by orthology.
Class: Metabolism > Amino acid metabolism

[Histidine degradation, histidine => N-formiminoglutamate => glutamate (module M00045, complete in this genome)]
1) L-Histidine => Urocanate. L-Histidine <=> Urocanate + Ammonia (R01168, EC 4.3.1.3). Catalysed by histidine ammonia-lyase: hutH (FSB84_22255).
2) Urocanate => 4-Imidazolone-5-propanoate. 4-Imidazolone-5-propanoate <=> Urocanate + H2O (R02914, EC 4.2.1.49). Catalysed by urocanate hydratase: hutU (FSB84_22260).
3) 4-Imidazolone-5-propanoate => N-Formimino-L-glutamate. 4-Imidazolone-5-propanoate + H2O <=> N-Formimino-L-glutamate (R02288, EC 3.5.2.7). Catalysed by imidazolonepropionase: FSB84_22285.
4) N-Formimino-L-glutamate => N-Formyl-L-glutamate. Reaction R02286. No gene is listed for this step.
5) N-Formyl-L-glutamate => L-Glutamate. Reaction R00525. No gene is listed for this step.
Alternative to steps 4-5: N-Formimino-L-glutamate => L-Glutamate. N-Formimino-L-glutamate + H2O <=> L-Glutamate + Formamide (R02285, EC 3.5.3.8). Catalysed by formiminoglutamase: FSB84_22295.

[Histidine biosynthesis, PRPP => histidine (module M00026, partly present)]
1) 5-Phospho-alpha-D-ribose 1-diphosphate <=> 1-(5-Phospho-D-ribosyl)-ATP. 1-(5-Phospho-D-ribosyl)-ATP + Diphosphate <=> ATP + 5-Phospho-alpha-D-ribose 1-diphosphate (R01071, EC 2.4.2.17). Catalysed by ATP phosphoribosyltransferase: FSB84_28130.
2) 1-(5-Phospho-D-ribosyl)-ATP => Phosphoribosyl-AMP. 1-(5-Phospho-D-ribosyl)-ATP + H2O <=> Phosphoribosyl-AMP + Diphosphate (R04035, EC 3.6.1.31). Catalysed by phosphoribosyl-AMP cyclohydrolase / phosphoribosyl-ATP pyrophosphohydrolase: FSB84_28045.
3) Phosphoribosyl-AMP => 5-(5-Phospho-D-ribosylaminoformimino)-1-(5-phosphoribosyl)-imidazole-4-carboxamide. Phosphoribosyl-AMP + H2O <=> 5-(5-Phospho-D-ribosylaminoformimino)-1-(5-phosphoribosyl)-imidazole-4-carboxamide (R04037, EC 3.5.4.19). Catalysed by phosphoribosyl-AMP cyclohydrolase / phosphoribosyl-ATP pyrophosphohydrolase: FSB84_28045.
4) 5-(5-Phospho-D-ribosylaminoformimino)-1-(5-phosphoribosyl)-imidazole-4-carboxamide <=> N-(5'-Phospho-D-1'-ribulosylformimino)-5-amino-1-(5''-phospho-D-ribosyl)-4-imidazolecarboxamide (R04640, EC 5.3.1.16). Catalysed by phosphoribosylformimino-5-aminoimidazole carboxamide ribotide isomerase: hisA (FSB84_28055).
5) N-(5'-Phospho-D-1'-ribulosylformimino)-5-amino-1-(5''-phospho-D-ribosyl)-4-imidazolecarboxamide => D-erythro-1-(Imidazol-4-yl)glycerol 3-phosphate. N-(5'-Phospho-D-1'-ribulosylformimino)-5-amino-1-(5''-phospho-D-ribosyl)-4-imidazolecarboxamide + L-Glutamine <=> D-erythro-1-(Imidazol-4-yl)glycerol 3-phosphate + 1-(5'-Phosphoribosyl)-5-amino-4-imidazolecarboxamide + L-Glutamate (R04558, EC 4.3.2.10). Catalysed by imidazole glycerol-phosphate synthase subunit HisF: hisF (FSB84_28050); imidazole glycerol-phosphate synthase subunit HisH: hisH (FSB84_28060).
6) D-erythro-1-(Imidazol-4-yl)glycerol 3-phosphate => 3-(Imidazol-4-yl)-2-oxopropyl phosphate. D-erythro-1-(Imidazol-4-yl)glycerol 3-phosphate <=> 3-(Imidazol-4-yl)-2-oxopropyl phosphate + H2O (R03457, EC 4.2.1.19). Catalysed by imidazoleglycerol-phosphate dehydratase / histidinol-phosphatase: hisB (FSB84_28105).
7) 3-(Imidazol-4-yl)-2-oxopropyl phosphate <=> L-Histidinol phosphate. L-Histidinol phosphate + 2-Oxoglutarate <=> 3-(Imidazol-4-yl)-2-oxopropyl phosphate + L-Glutamate (R03243, EC 2.6.1.9). Catalysed by histidinol-phosphate aminotransferase: FSB84_24940, hisC (FSB84_28120).
8) L-Histidinol phosphate => L-Histidinol. L-Histidinol phosphate + H2O <=> L-Histidinol + Orthophosphate (R03013, EC 3.1.3.15). Catalysed by imidazoleglycerol-phosphate dehydratase / histidinol-phosphatase: hisB.
9) L-Histidinol => L-Histidinal. Reaction R03012. No gene is listed for this step.
10) L-Histidinal => L-Histidine. Reaction R01163. No gene is listed for this step.

[Further reactions]
Imidazole-4-acetaldehyde => Imidazole-4-acetate. Imidazole-4-acetaldehyde + NAD+ + H2O <=> Imidazole-4-acetate + NADH + H+ (R04065, EC 1.2.1.3). Catalysed by aldehyde dehydrogenase (NAD+): FSB84_05415.
N-Methylhistamine => Methylimidazole acetaldehyde. N-Methylhistamine + H2O + Oxygen <=> Methylimidazole acetaldehyde + Ammonia + Hydrogen peroxide (R04674, EC 1.4.3.4). Catalysed by monoamine oxidase: FSB84_24190.

[Modules complete in this genome]
Histidine degradation, histidine => N-formiminoglutamate => glutamate (M00045)
